MapMan bin: RNA processing > pre-mRNA splicing > U12-type-intron-specific minor spliceosome > U11 small nuclear ribonucleoprotein particle (snRNP)
Species: Fragaria vesca
Database: MapMan bin assignment (PLAZA 5.0)
Identifier: 16.2.4.1
Parent bin: RNA processing > pre-mRNA splicing > U12-type-intron-specific minor spliceosome
Child terms with annotated genes: RNA processing > pre-mRNA splicing > U12-type-intron-specific minor spliceosome > U11 small nuclear ribonucleoprotein particle (snRNP) > protein factor (U11-35K) (1); RNA processing > pre-mRNA splicing > U12-type-intron-specific minor spliceosome > U11 small nuclear ribonucleoprotein particle (snRNP) > protein factor (U11-48K) (2); RNA processing > pre-mRNA splicing > U12-type-intron-specific minor spliceosome > U11 small nuclear ribonucleoprotein particle (snRNP) > protein factor (U11-59K) (2)

RNA processing > pre-mRNA splicing > U12-type-intron-specific minor spliceosome > U11 small nuclear ribonucleoprotein particle (snRNP) > protein factor (U11-35K) (1):
FvH4_4g12800

RNA processing > pre-mRNA splicing > U12-type-intron-specific minor spliceosome > U11 small nuclear ribonucleoprotein particle (snRNP) > protein factor (U11-48K) (2):
FvH4_5g38930, FvH4_6g01260

RNA processing > pre-mRNA splicing > U12-type-intron-specific minor spliceosome > U11 small nuclear ribonucleoprotein particle (snRNP) > protein factor (U11-59K) (2):
FvH4_2g33570, FvH4_7g15540
